Organism: Xenopus tropicalis

Receptors in cell-cell communication lists:
- adgrg6: listed by ConnectomeDB2025; inferred from the human pair; PMID 25118328
- ddr1: listed by ConnectomeDB2025; inferred from the human pair; PMID 9659900
- ddr2: listed by ConnectomeDB2025; inferred from the human pair; PMID 9659900
- itga2: listed by ConnectomeDB2025; inferred from the human pair; PMID 10381815, 12123670
- itgb1: listed by ConnectomeDB2025; inferred from the human pair; PMID 10381815, 12123670

Ligand: col4a2